Molybdopterin biosynthesis in Leminorella richardii NCTC12151

Genome GCF_900478135.1 (Gammaproteobacteria); 12 of 12 orthologous groups present.

- ModA, ABC-type molybdate transport system, periplasmic component (COG0725): DQM29_RS04250 (WP_111739463.1, 250 aa), DQM29_RS08695 (WP_111740318.1, 245 aa), DQM29_RS10490 (WP_232054957.1, 252 aa)
- ModB, ABC-type molybdate transport system, permease component (COG4149): DQM29_RS10485 (WP_111740647.1, 228 aa)
- ModC, ABC-type molybdate transport system, ATPase component (COG4148): DQM29_RS10480 (WP_111740646.1, 355 aa)
- MoaA, GTP 3',8-cyclase MoaA (COG2896; EC 4.1.99.22): DQM29_RS10450 (WP_111740640.1, 327 aa)
- MoaC, Molybdenum cofactor biosynthesis enzyme MoaC (COG0315; EC 4.6.1.17): DQM29_RS10440 (WP_111740638.1, 160 aa)
- MoaE, Molybdopterin synthase catalytic subunit MoaE (COG0314; EC 2.8.1.12): DQM29_RS10430 (WP_111740636.1, 152 aa)
- MoaD, Molybdopterin synthase sulfur carrier subunit MoaD (COG1977; EC 2.8.1.12): DQM29_RS10435 (WP_111740637.1, 81 aa)
- MobA, Molybdopterin-guanine dinucleotide biosynthesis protein A (COG0746; EC 2.7.7.77): DQM29_RS17055 (WP_111741785.1, 191 aa)
- MobB, Molybdopterin-guanine dinucleotide biosynthesis adapter protein (COG1763): DQM29_RS17060 (WP_111741786.1, 171 aa)
- ThiF, Molybdopterin biosynthesis adenylyltransferase (COG0476; EC 2.7.7.80): DQM29_RS02035 (WP_111739071.1, 253 aa), DQM29_RS10230 (WP_111740601.1, 270 aa)
- MoeA, Molybdopterin Mo-transferase (COG0303; EC 2.10.1.1): DQM29_RS10225 (WP_111740600.1, 413 aa)
- MoaB, Molybdopterin adenylyltransferase MoaB/MogA (COG0521; EC 2.7.7.75): DQM29_RS10445 (WP_111740639.1, 171 aa), DQM29_RS12995 (WP_111741085.1, 193 aa)
